Gut microbiome atlas model msp_1207: D-Glutamine and D-glutamate metabolism
Organism: unclassified Bacteroides (metagenomic species pangenome msp_1207)
3 reactions.
The model file names no subsystems; reactions are grouped by the subsystem or pathway that their identifiers have in BiGG, VMH, KEGG or MetaCyc, so a group may be only a fragment of its pathway.

- L-Glutamate <=> D-Glutamate in the cytosol. L-Glutamate racemase (EC 5.1.1.3), no gene assigned.
- ATP + D-Glutamate + UDP-N-acetylmuramoyl-L-alanine => ADP + Phosphate + H+ + UDP-N-acetylmuramoyl-L-alanyl-D-glutamate in the cytosol. UDP-N-acetylmuramoyl-L-alanine:D-glutamate ligase(ADP-forming) (EC 6.3.2.9), no gene assigned.
- ATP + L-Alanine + UDP-MurNAc => ADP + Phosphate + H+ + UDP-N-acetylmuramoyl-L-alanine in the cytosol. UDP-N-acetylmuramate:L-alanine ligase (ADP-forming) (EC 6.3.2.8), no gene assigned.